# DNAJC17
Organism: Homo sapiens
Evidence: text mining, prediction, high-throughput screens or automatic expansion of pathway diagrams; not curated as such by hand
Identifier: Q9NVM6
Protein name: DnaJ homolog subfamily C member 17

Text-mined or predicted regulation:
1. Transcription factors without a cited paper, each regulates transcription of DNAJC17: CTCF, ETS1, FOXA1, HNF4A, PRDM14, STAT1, TFAP2C [PAZAR, DoRothEA confidence D]; PAX5, SIX5 [ENCODE-proximal]; THAP11 [HOCOMOCO, ReMap, DoRothEA confidence C]; ZEB1 [ReMap, DoRothEA confidence D]